Propanoate metabolism in Xiangella phaseoli CGMCC 4 7038
Subsystem of EMBL GEMs Xiangella phaseoli CGMCC 4 7038, a genome-scale metabolic model of Xiangella phaseoli CGMCC 4 7038. It holds 3 reactions and 8 genes.
The model file names no subsystems; reactions are grouped by the subsystem or pathway that their identifiers have in BiGG, VMH, KEGG or MetaCyc, so a group may be only a fragment of its pathway.

reaction | equation | compartment | EC | gene rule | PMID
Acetyl-CoA synthase (propionate) | ATP + CoA + Propionate (n-C3:0) => AMP + Propanoyl-CoA + Diphosphate | cytosol | 6.2.1.17 | WP_092374403.1 or WP_092376737.1 or WP_092381031.1 | -
Propionyl-CoA carboxylase | ATP + Bicarbonate + Propanoyl-CoA => ADP + H+ + (S)-Methylmalonyl-CoA + Phosphate | cytosol | 6.4.1.3 | WP_092381387.1 or (WP_092380637.1 and WP_092382653.1) or (WP_092382653.1 and WP_092382654.1) | -
(S)-Methylmalonate semialdehyde:NAD+ oxidoreductase (CoA-propanoylating) | CoA + NAD+ + (S)-Methylmalonate semialdehyde => CO2 + NADH + Propanoyl-CoA | cytosol | 1.2.1.27 | WP_092382945.1 | -